# Phytohormone action > abscisic acid > conjugation and degradation

Organism: Brachypodium distachyon
Source: MapMan bin assignment (PLAZA 5.0)

Phytohormone action > abscisic acid > conjugation and degradation > abscisic acid hydroxylase (2):
LOC100837492, LOC100833286

Identifier: 11.1.3
Parent bin: Phytohormone action > abscisic acid
Child terms with annotated genes: Phytohormone action > abscisic acid > conjugation and degradation > abscisic acid hydroxylase (2)
